Organism: Janthinobacterium tructae. Proteins placed by automatic annotation (unreviewed entries).

Sub-pathway: D-glycero-alpha-D-manno-heptose 7-phosphate and D-glycero-beta-D-manno-heptose 7-phosphate from sedoheptulose 7-phosphate
Step 1 of 1: D-sedoheptulose-7-phosphate isomerase (EC 5.3.1.28). Genes: gmhA (FJQ89_18130, A0A4Y6RHM5)
  2 D-sedoheptulose 7-phosphate = D-glycero-alpha-D-manno-heptose 7-phosphate + D-glycero-beta-D-manno-heptose 7-phosphate [RHEA:27489]

Pathway: D-glycero-D-manno-heptose 7-phosphate biosynthesis (carbohydrate biosynthesis) in Janthinobacterium tructae.
